A pathway in Gallus gallus.

Interactions (the order is not curated; it follows the arrows of the diagram):
1. Alpha; Beta; Gamma (PRKAA1:PRKAA2:PRKAB1:PRKAB2:PRKAG1:PRKAG2:PRKAG3 complex) -> TSC2
2. Alpha; Beta; Gamma (PRKAA1:PRKAA2:PRKAB1:PRKAB2:PRKAG1:PRKAG2:PRKAG3 complex) -| RPTOR:MTOR:MLST8 complex
3. Alpha; Beta; Gamma (PRKAA1:PRKAA2:PRKAB1:PRKAB2:PRKAG1:PRKAG2:PRKAG3 complex) -> EEF2K
4. Alpha; Beta; Gamma (PRKAA1:PRKAA2:PRKAB1:PRKAB2:PRKAG1:PRKAG2:PRKAG3 complex) -| (CSN1S1, CSN2, CSN3)
5. TSC2 -| RHEB
6. RHEB -> RPTOR:MTOR:MLST8 complex
7. RPTOR:MTOR:MLST8 complex -| MTOR
8. RPTOR:MTOR:MLST8 complex -> RPS6KB1
9. MTOR -| EIF4E:EIF4G1:EIF4A2 complex
10. EIF4E:EIF4G1:EIF4A2 complex -> (CSN1S1, CSN2, CSN3)
11. RPS6KB1 -| EEF2K
12. EEF2K -| EEF2
13. EEF2 -> (CSN1S1, CSN2, CSN3)

Genes and proteins (18): PRKAA1, PRKAA2, PRKAB1, PRKAB2, PRKAG1, PRKAG2, PRKAG3, RPTOR, MTOR, MLST8, EIF4E, EIF4G1, EIF4A2, TSC2, RHEB, RPS6KB1, EEF2K, EEF2

This is the pathway: AMPK regulation of mammary milk protein synthesis
Organism: Gallus gallus. WikiPathways WP5492.
This pathway was inferred from Homo sapiens pathway WP5492.gpml (WP5492_r140849) with a 81.0% conversion rate.
Classified as: adenosine monophosphate-activated protein kinase (AMPK) signaling pathway; mammary gland epithelial cell

"AMPK regulates mammary milk protein synthesis: mTORC1 is the master regulator that controls milk protein synthesis in the mammary gland through 4EBP1 and S6K1. AMPK directly inhibits mTORC1 through the phosphorylation of raptor at Ser 792. AMPK also decreases mTOR activity through the phosphorylation of TSC2 (a negative mTORC1 regulator) at Ser1345. The genes encoding as1-casein (CSN1S1), β-casein (CSN2) and κ-casein (CSN3) are also decreased with the activation of AMPK."

Derived from Figure 4 in https://pmc.ncbi.nlm.nih.gov/articles/PMC7332552.

Diagram labels: Activated AMPK; mTORC1; Lysosome; Milk proteins
Notes on components:
- MTOR: "4EBP1" in source
- EIF4A2: "EIF4A" in source
References:
- Wu Z et al. (2020) Current Evidences and Future Perspectives for AMPK in the Regulation of Milk Production and Mammary Gland Biology. Front Cell Dev Biol. PMID 32671074